Organism: Tahibacter aquaticus. Proteins placed by automatic annotation (unreviewed entries).

Other members. Genes: efp (DFR29_112108, A0A4R6YRV1)

Pathway: polypeptide chain elongation (protein biosynthesis) in Tahibacter aquaticus.
